One subsystem of Gut microbiome atlas model msp_0642, a genome-scale metabolic model of Proteobacteria bacterium CAG:495 (metagenomic species pangenome msp_0642): 7 reactions.
The model file names no subsystems; reactions are grouped by the subsystem or pathway that their identifiers have in BiGG, VMH, KEGG or MetaCyc, so a group may be only a fragment of its pathway.

1. ATP:pyruvate,orthophosphate phosphotransferase, EC 2.7.9.1
   PPi + AMP + Phosphoenolpyruvate -> ATP + Phosphate + Pyruvate + H+  (cytosol)

2. Acetyl-CoA:formate C-acetyltransferase, EC 2.3.1.54
   CoA + Pyruvate -> Acetyl-CoA + Formate  (cytosol)

3. (S)-Malate:NADP+ oxidoreductase(oxaloacetate-decarboxylating), EC 1.1.1.38, 1.1.1.39, 1.1.1.40, 4.1.1.3
   NADP + L-Malate <-> NADPH + CO2 + Pyruvate  (cytosol)

4. Acetyl phosphate phosphohydrolase, EC 3.6.1.7
   H2O + Acetylphosphate -> Phosphate + Acetate + 2 H+  (cytosol)

5. S-(2-Hydroxyacyl)glutathione hydrolase, EC 3.1.2.6
   H2O + (R)-S-Lactoylglutathione -> GSH + H+ + D-Lactate  (cytosol)

6. NTP:pyruvate O2-phosphotransferase, EC 2.7.1.40
   Phosphoenolpyruvate + NDP -> Pyruvate + NTP  (cytosol)

7. (R)-S-Lactoylglutathione methylglyoxal-lyase (isomerizing), EC 4.4.1.5
   (R)-S-Lactoylglutathione -> GSH + 2-Oxopropanal  (cytosol)

Subsystem: Pyruvate metabolism